Pathway: Nitrogen metabolism - Rahnella inusitata
KEGG pathway riu00910
Organism: Rahnella inusitata (Prokaryotes > Bacteria > Enterobacteria > Rahnella)
Genes are placed on KEGG's reference pathway by orthology. The organism may not use every step.
Class: Metabolism > Energy metabolism

## Dissimilatory nitrate reduction, nitrate => ammonia (module M00530, complete in this genome)
(1) Nitrate => Nitrite. Nitrite + Acceptor + H2O <=> Nitrate + Reduced acceptor (R00798, EC 1.7.99.-). Catalysed by nitrate reductase / nitrite oxidoreductase, alpha subunit: I2123_11630; nitrate reductase / nitrite oxidoreductase, beta subunit: narH (I2123_11635); nitrate reductase gamma subunit: narI (I2123_11645). Alternatively: Nitrate + Hydroquinone <=> Nitrite + Quinone + H2O (R09497, EC 1.7.5.1). Catalysed by nitrate reductase / nitrite oxidoreductase, alpha subunit: I2123_11630; nitrate reductase / nitrite oxidoreductase, beta subunit: narH; nitrate reductase gamma subunit: narI.
(2) Nitrite => Ammonia. Ammonia + 3 NAD+ + 2 H2O <=> Nitrite + 3 NADH + 3 H+ (R00787, EC 1.7.1.15). Catalysed by nitrite reductase (NADH) large subunit: I2123_03245; nitrite reductase (NADH) small subunit: nirD (I2123_03240).

## Further reactions
  Ammonia => L-Glutamine. ATP + L-Glutamate + Ammonia <=> ADP + Orthophosphate + L-Glutamine (R00253, EC 6.3.1.2). Catalysed by glutamine synthetase: glnA (I2123_01750).
  L-Glutamate <=> Ammonia. L-Glutamate + NADP+ + H2O <=> 2-Oxoglutarate + Ammonia + NADPH + H+ (R00248, EC 1.4.1.13, 1.4.1.4). Catalysed by glutamate dehydrogenase (NADP+): gdhA (I2123_04800); glutamate synthase (NADPH) large chain: gltB (I2123_21310); glutamate synthase (NADPH) small chain: I2123_21315.
  L-Glutamine => L-Glutamate. 2 L-Glutamate + NADP+ <=> L-Glutamine + 2-Oxoglutarate + NADPH + H+ (R00114, EC 1.4.1.13). Catalysed by glutamate synthase (NADPH) large chain: gltB; glutamate synthase (NADPH) small chain: I2123_21315.
  CO2 => HCO3-. HCO3- + H+ <=> CO2 + H2O (R10092, EC 4.2.1.1). Catalysed by carbonic anhydrase: I2123_02665, can (I2123_19985), I2123_20785, I2123_25285; carbonic anhydrase: I2123_21660.
  HCO3- + Cyanate => Carbamate. Cyanate + H+ + HCO3- <=> CO2 + Carbamate (R03546, EC 4.2.1.104). Catalysed by cyanate lyase: cynS (I2123_25290).
  Hydroxylamine => Ammonia. Ammonia + NAD+ + H2O <=> Hydroxylamine + NADH + H+ (R00143, EC 1.7.99.1). Catalysed by hydroxylamine reductase: hcp (I2123_16645).

## Other genes on the map
  I2123_13615: NarK family nitrate/nitrite MFS transporter [K02575]

## Modules complete in this genome
  Dissimilatory nitrate reduction, nitrate => ammonia (M00530)
